Organism: Solanum tuberosum
Source: MapMan bin assignment (Mercator4 v7, UniTato)

Subgroup 1 (2):
Soltu.DM.03G029730, Soltu.DM.06G025730

MapMan bin: 26 > 11 > 1 > 3
Identifier: 26.11.1.3
Parent bin: External stimuli response > pathogen > pattern-triggered immunity (PTI) machinery
Child terms with annotated genes: 26 > 11 > 1 > 3 > 1 (2)
